Organism: Granulicella sibirica. Proteins placed by automatic annotation (unreviewed entries).

Sub-pathway: L-histidine from 5-phospho-alpha-D-ribose 1-diphosphate
Step 1 of 9: ATP phosphoribosyltransferase (EC 2.4.2.17). Genes: hisG (GRAN_3969, A0A4Q0SUZ2)
  1-(5-phospho-beta-D-ribosyl)-ATP + diphosphate = 5-phospho-alpha-D-ribose 1-diphosphate + ATP [RHEA:18473]
Step 3 of 9: phosphoribosyl-AMP cyclohydrolase (EC 3.5.4.19); phosphoribosyl-ATP diphosphatase (EC 3.6.1.31). Genes: GRAN_3970 (A0A4Q0T0G0)
  1-(5-phospho-beta-D-ribosyl)-5'-AMP + H2O = 1-(5-phospho-beta-D-ribosyl)-5-[(5-phospho-beta-D-ribosylamino)methylideneamino]imidazole-4-carboxamide [RHEA:20049]
  1-(5-phospho-beta-D-ribosyl)-ATP + H2O = 1-(5-phospho-beta-D-ribosyl)-5'-AMP + diphosphate + H(+) [RHEA:22828]
Step 5 of 9: imidazole glycerol-phosphate synthase (EC 4.3.2.10). Genes: hisF (GRAN_3960, A0A4Q0T0F1)
  5-[(5-phospho-1-deoxy-D-ribulos-1-ylimino)methylamino]-1-(5-phospho-beta-D-ribosyl)imidazole-4-carboxamide + L-glutamine = D-erythro-1-(imidazol-4-yl)glycerol 3-phosphate + 5-amino-1-(5-phospho-beta-D-ribosyl)imidazole-4-carboxamide + L-glutamate + H(+) [RHEA:24793]
Step 5 of 9: imidazole glycerol-phosphate synthase (EC 4.3.2.10); glutaminase (EC 3.5.1.2). Genes: hisH (GRAN_3964, A0A4Q0SY00)
  5-[(5-phospho-1-deoxy-D-ribulos-1-ylimino)methylamino]-1-(5-phospho-beta-D-ribosyl)imidazole-4-carboxamide + L-glutamine = D-erythro-1-(imidazol-4-yl)glycerol 3-phosphate + 5-amino-1-(5-phospho-beta-D-ribosyl)imidazole-4-carboxamide + L-glutamate + H(+) [RHEA:24793]
  L-glutamine + H2O = L-glutamate + NH4(+) [RHEA:15889]
Step 6 of 9: imidazoleglycerol-phosphate dehydratase (EC 4.2.1.19). Genes: hisB (GRAN_3966, A0A4Q0SWS4)
  D-erythro-1-(imidazol-4-yl)glycerol 3-phosphate = 3-(imidazol-4-yl)-2-oxopropyl phosphate + H2O [RHEA:11040]
Step 7 of 9: histidinol-phosphate transaminase (EC 2.6.1.9). Genes: hisC (GRAN_3967, A0A4Q0SUX9)
  L-histidinol phosphate + 2-oxoglutarate = 3-(imidazol-4-yl)-2-oxopropyl phosphate + L-glutamate [RHEA:23744]
Step 9 of 9: histidinol dehydrogenase (EC 1.1.1.23). Genes: hisD (GRAN_3968, A0A4V1L583)
  L-histidinol + 2 NAD(+) + H2O = L-histidine + 2 NADH + 3 H(+) [RHEA:20641]

Pathway: L-histidine biosynthesis (amino-acid biosynthesis) in Granulicella sibirica.
